# Homologous recombination - Gekko japonicus (Schlegel's Japanese gecko)
KEGG pathway gja03440
Organism: Gekko japonicus (Schlegel's Japanese gecko) (Eukaryotes > Animals > Reptiles > Squamata)
Derived from the reference map by orthology, which does not show that the pathway is active here.
Class: Genetic Information Processing > Replication and repair

[Interactions and regulation (reference wiring, genes placed by orthology)]
  RAD50 binds MRE11 and RBBP8.
  RAD50 is linked to 107121843 [NBN] (relation type not given).
  RBBP8 binds MRE11.
  BRIP1 binds TOPBP1.
  BABAM1 binds BABAM2, BRCC3 and ABRAXAS1.
  BABAM1 is linked to UIMC1 (relation type not given).
  SYCP3 inhibits BRCA2.

[Genes]
  PNPT1 (107123655): polyribonucleotide nucleotidyltransferase 1 [K00962; EC 2.7.7.8]
  CDK1 (107114753): cyclin dependent kinase 1 [K02087; EC 2.7.11.22, 2.7.11.23]
  CDK2 (107105847): cyclin dependent kinase 2 [K02206; EC 2.7.11.22]
  MCM5 (107109424): minichromosome maintenance complex component 5 [K02209; EC 5.6.2.3]
  MCM7 (107114901): minichromosome maintenance complex component 7 [K02210; EC 5.6.2.3]
  MCM4 (107122362): minichromosome maintenance complex component 4 [K02212; EC 5.6.2.3]
  CHEK1 (107117803): checkpoint kinase 1 [K02216; EC 2.7.11.1]
  POLD1 (107113350): DNA polymerase delta 1, catalytic subunit [K02327; EC 2.7.7.7]
  POLD2 (107117398): DNA polymerase delta 2, accessory subunit [K02328]
  MCM2 (107122941): minichromosome maintenance complex component 2 [K02540; EC 5.6.2.3]
  MCM6 (107115413): minichromosome maintenance complex component 6 [K02542; EC 5.6.2.3]
  RAD1 (107107507): RAD1 checkpoint DNA exonuclease [K02830; EC 3.1.11.2]
  SSBP1 (107121732): single stranded DNA binding protein 1 [K03111]
  TOP3B (107108774): topoisomerase (DNA) III beta [K03165; EC 5.6.2.1]
  TOP3A (107108867): topoisomerase (DNA) III alpha [K03165; EC 5.6.2.1]
  POLD3 (107116957): DNA polymerase delta 3, accessory subunit [K03504]
  POLD4 (107116823): DNA polymerase delta 4, accessory subunit [K03505]
  TP53 (107121079): tumor protein p53 [K04451]
  RAD51 (107113931): RAD51 recombinase [K04482]
  ATM (107113474): ATM serine/threonine kinase [K04728; EC 2.7.11.1]
  ATR (107112351): ATR serine/threonine kinase [K06640; EC 2.7.11.1]
  CHEK2 (107123921): checkpoint kinase 2 [K06641; EC 2.7.11.1]
  RAD17 (107112776): RAD17 checkpoint clamp loader component [K06662]
  RPA1 (107119402): replication protein A1 [K07466]
  MLH1 (107105743): mutL homolog 1 [K08734]
  MSH6 (107124261): mutS homolog 6 [K08737]
  BRCA2 (107121297): BRCA2, DNA repair associated [K08775]
  MUS81 (107121076): MUS81 structure-specific endonuclease subunit [K08991; EC 3.1.22.-]
  SLX4 (107109345): SLX4 structure-specific endonuclease subunit [K10484]
  UBE2N (107118658): ubiquitin conjugating enzyme E2 N [K10580; EC 2.3.2.23]
  HERC2 (107110227): HECT and RLD domain containing E3 ubiquitin protein ligase 2 [K10595; EC 2.3.2.26]
  RAD18 (107114124): RAD18, E3 ubiquitin protein ligase [K10627; EC 2.3.2.27]
  RNF8 (107115256): ring finger protein 8 [K10667; EC 2.3.2.27]
  UBE2V1 (107107786): ubiquitin conjugating enzyme E2 V1 [K10704]
  107113641: ubiquitin-conjugating enzyme E2 variant 2-like [K10704]
  UBE2V2 (107122364): ubiquitin conjugating enzyme E2 V2 [K10704]
  TOPBP1 (107111287): topoisomerase (DNA) II binding protein 1 [K10728]
  RECQL4 (107124477): RecQ like helicase 4 [K10730; EC 5.6.2.4]
  RPA2 (107116671): replication protein A2 [K10739]
  RPA3 (107110206): replication protein A3 [K10740]
  DNA2 (107112680): DNA replication helicase/nuclease 2 [K10742; EC 5.6.2.3, 3.1.-.-]
  EXO1 (107121620): exonuclease 1 [K10746; EC 3.1.-.-]
  LIG1 (107109747): DNA ligase 1 [K10747; EC 6.5.1.1, 6.5.1.6, 6.5.1.7]
  MRE11 (107109625): MRE11 homolog, double strand break repair nuclease [K10865]
  RAD50 (107108756): RAD50 double strand break repair protein [K10866; EC 3.6.-.-]
  107121843: nibrin-like [K10867]
  RAD51B (107112188): RAD51 paralog B [K10869]
  RAD51C (107121274): RAD51 paralog C [K10870]
  RAD51D (107107686): RAD51 paralog D [K10871]
  RAD52 (107120236): RAD52 homolog, DNA repair protein [K10873]
  RAD54L (107119469): RAD54-like (S. cerevisiae) [K10875; EC 5.6.2.-]
  RAD54B (107109255): RAD54 homolog B (S. cerevisiae) [K10877; EC 5.6.2.-]
  XRCC2 (107123161): X-ray repair cross complementing 2 [K10879]
  XRCC3 (107115980): X-ray repair cross complementing 3 [K10880]
  EME1 (107110042): essential meiotic structure-specific endonuclease 1 [K10882; EC 3.1.22.-]
  FANCM (107123405): Fanconi anemia complementation group M [K10896]
  WRN (107108055): Werner syndrome RecQ like helicase [K10900; EC 5.6.2.4]
  BLM (107125368): Bloom syndrome RecQ like helicase [K10901; EC 5.6.2.4]
  107118605: checkpoint protein HUS1-like [K10903]
  ATRIP (107115527): ATR interacting protein [K10905]
  RMI1 (107117194): RecQ mediated genome instability 1 [K10990]
  RAD9A (107115808): RAD9 checkpoint clamp component A [K10994; EC 3.1.11.2]
  107117233: cell cycle checkpoint control protein RAD9A-like [K10994; EC 3.1.11.2]
  RTEL1 (107112815): regulator of telomere elongation helicase 1 [K11136; EC 5.6.2.3]
  107106730: histone H2A-like [K11251]
  107107818: histone H2A.V [K11251]
  107113424: histone H2A type 2-B-like [K11251]
  107114477: histone H2A.Z [K11251]
  107115709: histone H2A-IV-like [K11251]
  107118165: histone H2A-IV [K11251]
  107118166: histone H2A type 1-E [K11251]
  107118182: histone H2A type 2-C-like [K11251]
  107120256: core histone macro-H2A.2 [K11251]
  107121180: core histone macro-H2A.1 [K11251]
  107121955: histone H2A-like [K11251]
  107121956: histone H2A-beta, sperm-like [K11251]
  107122144: histone H2A type 2-C [K11251]
  107122146: histone H2A type 2-B [K11251]
  107124560: late histone H2A.2.2 [K11251]
  107124978: histone H2A, sperm-like [K11251]
  107126180: histone H2A-beta, sperm-like [K11251]
  PDS5A (107116459): PDS5 cohesin associated factor A [K11267]
  PDS5B (107118220): PDS5 cohesin associated factor B [K11267]
  107105923: histone H1.0 [K11275]
  107113425: histone H1x [K11275]
  107117438: histone H1-like [K11275]
  107118164: histone H1-like [K11275]
  107118661: histone H1-like [K11275]
  107118914: histone H1-like [K11275]
  BRCC3 (107123294): BRCA1/BRCA2-containing complex subunit 3 [K11864; EC 3.4.19.-]
  BABAM2 (107109492): brain and reproductive organ-expressed (TNFRSF1A modulator) [K12173]
  SLX1A (107117437): SLX1 homolog A, structure-specific endonuclease subunit [K15078; EC 3.6.1.-]
  PIF1 (107106441): PIF1 5'-to-3' DNA helicase [K15255; EC 5.6.2.3]
  GEN1 (107120974): GEN1, Holliday junction 5' flap endonuclease [K15338; EC 3.1.-.-]
  BRIP1 (107123103): BRCA1 interacting protein C-terminal helicase 1 [K15362; EC 5.6.2.3]
  RMI2 (107109727): RecQ mediated genome instability 2 [K15365]
  PIAS4 (107118236): protein inhibitor of activated STAT 4 [K16065; EC 2.3.2.27]
  SYCP3 (107119584): synaptonemal complex protein 3 [K19528]
  RBBP8 (107115433): RB binding protein 8, endonuclease [K20773; EC 3.1.-.-]
  ABRAXAS1 (107116064): family with sequence similarity 175 member A [K20774]
  UIMC1 (107111551): ubiquitin interaction motif containing 1 [K20775]
  BABAM1 (107122090): BRISC and BRCA1 A complex member 1 [K20776]
  RNF168 (107114559): ring finger protein 168 [K20779; EC 2.3.2.31]
  MDC1 (107122081): mediator of DNA damage checkpoint 1 [K20780]
  TP53BP1 (107109716): tumor suppressor p53-binding protein 1 [K20915]
  107116249: E3 SUMO-protein ligase NSE2-like [K22756; EC 2.3.2.-]
  NSMCE2 (107118940): NSE2/MMS21 homolog, SMC5-SMC6 complex SUMO ligase [K22756; EC 2.3.2.-]
  FIGNL1 (107121869): fidgetin like 1 [K22766; EC 5.6.2.-]
  SMC5 (107118224): structural maintenance of chromosomes 5 [K22803]
  SMC6 (107120976): structural maintenance of chromosomes 6 [K22804]
  SPIDR (107122358): scaffolding protein involved in DNA repair [K22806]
  NSMCE1 (107106236): NSE1 homolog, SMC5-SMC6 complex component [K22817; EC 2.3.2.27]
  107121342: melanoma-associated antigen G1-like [K22823]
  NSMCE4A (107122330): NSE4 homolog A, SMC5-SMC6 complex component [K22825]
  ZSWIM7 (107119562): zinc finger SWIM-type containing 7 [K25770]
  SWSAP1 (107115298): SWIM-type zinc finger 7 associated protein 1 [K25771]
  SLF1 (107124291): SMC5-SMC6 complex localization factor 1 [K26126]
  SLF2 (107117926): SMC5-SMC6 complex localization factor 2 [K26127]
